One subsystem of Jatropha curcas (marce2336/JcLipidWorflow), a genome-scale metabolic model of Jatropha curcas: 4 reactions and 6 genes.

- L-Aspartyl semialdehyde + NADPH + H+ => Homoserine + NADP+ in the plastid. Homoserine Dehydrogenase_NADP (EC 1.1.1.3), encoded by LOC105637935 or LOC105646399.
- Homoserine + ATP => O-phospho-L-homoserine + ADP + H+ in the plastid. Homoserine kinase (EC 2.7.1.39), encoded by LOC105632405 or LOC105634575.
- O-phospho-L-homoserine + H2O => Threonine + Hydrogen phosphate in the plastid. Homoserine phosphate-lyase (EC 4.2.3.1), encoded by LOC105631419 or MTO2.
- L-Aspartyl semialdehyde + NADH + H+ => Homoserine + NAD+ in the plastid. Homoserine Dehydrogenase (EC 1.1.1.3), encoded by LOC105637935 or LOC105646399.

Subsystem: Threonine synthesis